A KEGG organism pathway
Organism: Bradyrhizobium xenonodulans (Prokaryotes > Bacteria > Alphaproteobacteria > Bradyrhizobium)
The steps and any description are KEGG's general ones. This genome's genes are matched to them by orthology.
Only part of this genome's gene assignments is listed here.

## Reactions
  3,4-Dihydroxybenzoate => 3-Carboxy-cis,cis-muconate. 3,4-Dihydroxybenzoate + Oxygen <=> 3-Carboxy-cis,cis-muconate (R01631, EC 1.13.11.3). Catalysed by protocatechuate 3,4-dioxygenase, alpha subunit: pcaG (I3J27_07495), pcaG (I3J27_38365); protocatechuate 3,4-dioxygenase, beta subunit: pcaH (I3J27_07490), pcaH (I3J27_38370).

Name of this pathway: Polycyclic aromatic hydrocarbon degradation - Bradyrhizobium xenonodulans
KEGG pathway bxn00624
Class: Metabolism > Xenobiotics biodegradation and metabolism
